Organism: Arabidopsis lyrata
Source: PlantRegMap
Method: promoter scan with the factor's binding motif, no further support

Genes with the motif in their promoter (464):
311407, 311764, 311805, 311921, 312397, 312479, 313345, 315476, 316895, 318838, 318898, 318977, 319434, 319549, 320430, 321057, 322778, 324236, 324760, 324761, 325700, 326063, 326918, 327213, 328326,
328551, 329373, 330483, 330738, 331067, 331073, 331242, 331300, 331749, 332020, 332145, 332347, 332733, 333042, 333429, 334257, 336216, 337391, 338150, 339481, 339747, 340841, 341089, 342232, 342752,
343769, 343937, 344468, 344762, 345604, 345605, 345606, 346222, 346360, 346776, 347231, 347316, 347590, 347817, 348285, 348353, 350459, 351577, 351979, 355259, 355577, 355774, 356466, 356828, 357044,
357284, 357682, 358227, 358997, 359368, 470075, 470200, 470629, 470760, 470771, 471014, 471022, 471028, 471708, 471744, 471753, 471774, 471814, 471894, 471910, 471969, 471970, 472005, 472167, 472374,
472612, 472613, 472736, 472912, 473128, 473200, 473284, 473486, 473526, 473558, 473802, 473812, 473882, 473920, 474250, 474287, 474319, 474438, 474976, 475254, 475314, 475320, 475543, 475563, 475602,
475649, 475851, 476156, 476184, 476337, 476546, 476547, 476762, 476801, 476856, 477231, 477341, 477611, 477856, 477947, 478011, 478023, 478070, 478268, 478323, 478434, 478556, 478737, 478974, 479020,
479120, 479531, 479655, 479684, 479720, 479830, 479837, 480065, 480303, 480841, 481012, 481095, 481379, 481398, 481420, 481454, 481640, 481754, 482330, 483053, 483463, 483619, 483929, 484023, 484068,
484217, 484624, 484821, 484937, 485258, 485398, 485445, 485612, 485693, 485755, 486008, 486135, 486214, 486315, 486596, 486720, 486885, 487134, 487338, 487606, 487684, 487685, 487780, 487993, 488028,
488062, 488063, 488230, 488578, 489072, 489354, 489751, 490038, 490351, 490353, 490641, 490821, 490969, 490970, 491257, 491287, 491409, 491744, 491901, 492099, 492227, 492247, 492303, 492454, 492585,
492876, 493352, 493891, 494022, 494048, 494355, 494469, 494587, 494731, 495116, 495223, 495474, 495530, 495650, 495764, 495982, 496078, 496210, 496286, 496583, 497286, 497293, 497440, 887308, 887669,
887770, 888244, 889815, 889839, 890493, 891298, 891370, 892041, 892707, 892791, 893757, 894457, 894458, 894483, 894861, 895302, 896232, 896245, 896621, 896773, 896836, 896853, 897229, 897452, 897477,
897523, 898237, 898422, 899721, 901492, 901596, 901922, 902360, 902586, 903390, 903647, 904320, 904328, 904903, 905122, 905670, 905858, 905989, 906871, 907024, 907336, 907544, 907627, 907697, 907898,
908155, 908255, 908617, 909905, 910879, 911060, 911609, 912305, 913177, 913850, 913909, 914012, 914405, 914555, 914626, 914949, 914987, 915341, 915766, 915922, 915963, 916107, 916746, 917212, 917322,
917537, 918079, 918532, 918552, 918637, 918780, 918888, 918895, 918952, 918978, 919259, 920084, 920124, 920285, 920600, 921402, 921469, 921526, 921835, 921875, 922711, 922807, 922845, 923053, 923084,
923704, 923786, 924051, 925042, 925128, 925257, 925746, 925777, 925784, 925891, 925915, 925930, 926344, 926474, 926580, 927040, 927225, 927583, 928349, 928396, 928632, 929319, 929670, 930309, 930382,
930390, 930417, 930618, 930681, 931409, 931828, 931863, 932123, 932393, 932494, 932579, 932755, 933138, 933370, 933986, 934868, 934929, 935540, 935675, 935752, 935767, 935783, 935947, 936692, 936875,
937016, 937062, 937291, 937371, 937390, 937428, 937512, 937994, 938160, 938338, 938369, 938438, 938484, 938800, 939120, 939227, 939228, 939874, 940329, 940626, 940824, 941221, 941343, 941441, 941442,
941476, 943295, 943333, 943722, 944135, 944491, 944565, 944726, 944958, 945399, 945445, 945714, 945834, 946367, 946914, 947220, 947295, 947835, 947978, 948263, 948479, 949044, 949048, 949118, 949154,
949413, 950009, 950166, 950287, 950378, 950512, 950583, 950690, 951273, 951414, 952033, 952201, 952267, 952555

Regulon: 493831 targets
